A KEGG organism pathway
Organism: Rhopilema esculentum (Eukaryotes > Animals > other Eumetazoa > Cnidarians)
Genes are placed on KEGG's reference pathway by orthology. The organism may not use every step.
Only part of this genome's gene assignments is listed here.

## Interactions and regulation (reference wiring, genes placed by orthology)
- Key: -> activation, -| inhibition, => induced expression, =| repressed expression, --- binding, -+- dissociation, ..> indirect effect, -/- lost interaction, ... state change.
- the complex of 135692409 [EEA1] + 135681337 [RAB5C] --- 135687183 [PIK3C3]
- the complex of 135694747 [DYNC1H] group (135694747 [DYNC1H], 135686687 [DYNC2H], 135681987 [DYNC1I], 135690501 [DYNC1LI]) + 135692525 [RAB7A] --- the complex of 135682907 [TUBA] group (135682907 [TUBA], 135686690 [TUBA], 135690008 [TUBA], 135690017 [TUBA], 135690018 [TUBA]) + 135690724 [TUBB] group (135690724 [TUBB], 135690918 [TUBB], 135691159 [TUBB], 135691161 [TUBB])
- 135682907 [TUBA] group --- 135690724 [TUBB] group

## Genes
- 135687183: phosphatidylinositol 3-kinase catalytic subunit type 3-like isoform X1 [K00914; EC 2.7.1.137]
- 135681870: phosphatidylinositol 4,5-bisphosphate 3-kinase catalytic subunit beta isoform-like [K00922; EC 2.7.1.153]
- 135694520: alkaline phosphatase-like isoform X1 [K01077; EC 3.1.3.1]
- 135688855: cathepsin B-like [K01363; EC 3.4.22.1]
- 135681769: procathepsin L-like [K01365; EC 3.4.22.15]
- 135685659: procathepsin L-like isoform X1 [K01365; EC 3.4.22.15]
- 135695426: lysosomal aspartic protease-like [K01379; EC 3.4.23.5]
- 135695455: lysosomal aspartic protease-like [K01379; EC 3.4.23.5]
- 135693435: dynamin-1-like [K01528; EC 3.6.5.5]
- 135689616: V-type H+-transporting ATPase subunit H [K02144]
- 135684663: V-type proton ATPase catalytic subunit A-like [K02145; EC 7.1.2.2]
- 135691114: V-type H+-transporting ATPase subunit d [K02146]
- 135696463: V-type H+-transporting ATPase subunit B [K02147]
- 135696583: V-type H+-transporting ATPase subunit C [K02148]
- 135688503: V-type H+-transporting ATPase subunit D [K02149]
- 135683434: V-type H+-transporting ATPase subunit E [K02150]
- 135682714: V-type H+-transporting ATPase subunit F [K02151]
- 135693402: V-type H+-transporting ATPase subunit G [K02152]
- 135682743: V-type H+-transporting ATPase subunit a [K02154]
- 135686417: V-type H+-transporting ATPase 16kDa proteolipid subunit [K02155]
- 135694922: phosphatidylinositol 3-kinase regulatory subunit alpha-like [K02649]
- 135694870: V-type H+-transporting ATPase 21kDa proteolipid subunit [K03661]
- 135686195: V-type H+-transporting ATPase S1 subunit [K03662]
- 135691639: ras-related C3 botulinum toxin substrate 1 [K04392]
- 135696092: dynactin subunit 1-like [K04648]
- 135687119: cartilage oligomeric matrix protein-like [K04659]
- 135687314: cartilage oligomeric matrix protein-like [K04659]
- 135687688: cartilage oligomeric matrix protein-like [K04659]
- 135691582: actin, cytoplasmic [K05692]
- 135691782: actin, non-muscle 6.2 [K05692]
- 135692991: actin, cytoplasmic [K05692]
- 135682273: integrin beta-PS-like [K05719]
- 135684704: integrin beta-1-like [K05719]
- 135694556: tyrosine-protein kinase SYK-like [K05855; EC 2.7.10.2]
- 135682801: integrin alpha 5 [K06484]
- 135682274: integrin beta-1-like [K06493]
- 135682907: tubulin alpha-1 chain-like isoform X1 [K07374]
- 135686690: tubulin alpha chain-like [K07374]
- 135690008: tubulin alpha-1 chain-like [K07374]
- 135690017: tubulin alpha-1 chain isoform X1 [K07374]
- 135690018: tubulin alpha-1A chain [K07374]
- 135690724: tubulin beta-4B chain-like [K07375]
- 135690918: tubulin beta chain-like [K07375]
- 135691159: tubulin beta-4B chain [K07375]
- 135691161: tubulin beta chain isoform X1 [K07375]
- 135690292: ras-related protein Rab-27A-like isoform X1 [K07885]
- 135681337: ras-related protein Rab-5C-like [K07889]
- 135692525: ras-related protein Rab-7a [K07897; EC 3.6.5.2]
- 135691239: cytochrome b-245 light chain-like [K08009]
- 135693186: neutrophil cytosol factor 2-like [K08010]
- 135685977: calnexin-like isoform X1 [K08054]
- 135694638: calreticulin [K08057]
- 135688514: phosphoinositide 3-kinase regulatory subunit 4-like [K08333; EC 2.7.11.1]
- 135681574: beclin-1-like isoform X1 [K08334]
- 135691961: autophagy protein 12-like [K08336]
- 135686758: ubiquitin-like modifier-activating enzyme ATG7 isoform X1 [K08337]
- 135693729: autophagy protein 5-like isoform X1 [K08339]
- 135688579: gamma-aminobutyric acid receptor-associated protein [K08341]
- 135690668: gamma-aminobutyric acid receptor-associated protein-like 2 [K08341]
- 135684824: cysteine protease ATG4B-like [K08342; EC 3.4.22.-]
- 135694432: cysteine protease atg4da-like [K08342; EC 3.4.22.-]
- 135684575: ubiquitin-like-conjugating enzyme ATG3 [K08343]
- 135689215: syntaxin-7-like [K08488]
- 135694607: syntaxin-18-like [K08492]
- 135682588: vesicle-associated membrane protein 7-like [K08515]
- 135686119: vesicle-associated membrane protein 7-like [K08515]
- 135693428: vesicle-trafficking protein SEC22b-like [K08517]
- 135681558: protein transport protein Sec61 subunit beta-like [K09481]
- 135686271: ficolin-1-like [K10104]
- 135686366: ficolin-2-like [K10104]
- 135694747: cytoplasmic dynein 1 heavy chain 1-like [K10413]
- 135686687: cytoplasmic dynein 2 heavy chain 1-like [K10414]
- 135681987: cytoplasmic dynein 1 intermediate chain 2-like [K10415]
- 135690501: cytoplasmic dynein 1 light intermediate chain 1-like [K10416]
- 135694526: cytoplasmic dynein 2 light intermediate chain 1-like [K10417]
- 135681254: dynein light chain roadblock-type 1-like [K10419]
- 135681674: dynein light chain roadblock-type 1-like [K10419]
- 135681683: dynein light chain roadblock-type 2-like [K10419]
- 135691183: dynein light chain roadblock-type 2 [K10419]
- 135692871: dynein light chain roadblock-type 1-like [K10419]
- 135685700: dynein light chain Tctex-type 1/3 [K10420]
- 135694178: dynactin subunit 3-like [K10425]
- 135689379: dynactin subunit 4-like [K10426]
- 135691676: dynactin subunit 5-like [K10427]
- 135690734: dynactin subunit 6-like [K10428]
- 135685148: microtubule-associated proteins 1A\/1B light chain 3C-like [K10435]
- 135696644: microtubule-associated proteins 1A\/1B light chain 3A-like [K10435]
- 135686348: protein transport protein Sec61 subunit alpha [K10956]
- 135691720: hepatocyte growth factor-regulated tyrosine kinase substrate-like [K12182]
- 135692409: early endosome antigen 1-like [K12478]
- 135683007: nitric oxide synthase 3-like [K13240; EC 1.14.13.39]
- 135688227: vesicle-associated membrane protein 3-like [K13504]
- 135688850: syntaxin-7-like [K13813]
- 135696510: alpha-centractin [K16575]
- 135693368: actin-related protein 10-like [K16576]
- 135684241: autophagy-related protein 16-1-like [K17890]
- 135684740: run domain Beclin-1-interacting and cysteine-rich domain-containing protein-like [K19330]
- 135694028: rab5 GDP\/GTP exchange factor-like [K20131]
- 135689370: oxysterol-binding protein-related protein 1-like [K20174]
- 135689492: vacuolar protein sorting-associated protein 11 homolog [K20179]
- 135682227: vacuolar protein sorting-associated protein 16 homolog [K20180]
- 135696751: vacuolar protein sorting-associated protein 18 homolog [K20181]
- 135695505: vacuolar protein sorting-associated protein 33A-like [K20182]
- 135681346: vam6\/Vps39-like protein isoform X1 [K20183]
- 135684858: vacuolar protein sorting-associated protein 41 homolog [K20184]
- 135682072: vacuolar fusion protein MON1 homolog A-like [K20195]
- 135684965: UV radiation resistance-associated protein-like [K21249]
- 135685042: cytochrome b-245 heavy chain-like [K21421; EC 1.-.-.-]
- 135686986: voltage-gated hydrogen channel 1 [K22644]
- 135694962: vacuolar fusion protein CCZ1 homolog [K27045]

Name of this pathway: Phagosome - Rhopilema esculentum
KEGG pathway res04145
Class: Cellular Processes > Transport and catabolism
